Ligand: SCGB1A1
Organism: Callithrix jacchus

Receptors in cell-cell communication lists:
1. CUBN: listed by ConnectomeDB2025; inferred from the human pair; PMID 11278724
2. LCN1: listed by ConnectomeDB2025; inferred from the human pair; PMID 16423471
3. LRP2: listed by ConnectomeDB2025; inferred from the human pair; PMID 11278724